A KEGG organism pathway
Organism: Ensifer sp. PDNC004 (Prokaryotes > Bacteria > Alphaproteobacteria > Ensifer)
Genes are placed on KEGG's reference pathway by orthology. The organism may not use every step.

[Reactions]
* Palmitoyl-CoA => Hexadecanoic acid. Palmitoyl-CoA + H2O <=> CoA + Hexadecanoic acid (R01274, EC 3.1.2.2, 3.1.2.20, 3.1.2.-). Catalysed by acyl-CoA thioesterase I: JVX98_23080; acyl-CoA thioesterase II: tesB (JVX98_23280); acyl-CoA thioesterase: JVX98_11465.

Name of this pathway: Biosynthesis of unsaturated fatty acids - Ensifer sp. PDNC004
KEGG pathway enp01040
Class: Metabolism > Lipid metabolism
